Molybdopterin biosynthesis in Onchocerca flexuosa

Class: Cofactor biosynthesis. Proteins placed by automatic annotation (unreviewed entries).

Member: molybdopterin molybdotransferase (EC 2.10.1.1); molybdopterin adenylyltransferase (EC 2.7.7.75). Genes: OFLC_LOCUS2148 (A0A183H3T8), OFLC_LOCUS2283 (A0A183H473), X798_04080 (A0A238BW92)
  adenylyl-molybdopterin + molybdate = Mo-molybdopterin + AMP + H(+) [RHEA:35047]
  molybdopterin + ATP + H(+) = adenylyl-molybdopterin + diphosphate [RHEA:31331]
